# Nitrotoluene degradation - Acinetobacter towneri
KEGG pathway atg00633
Organism: Acinetobacter towneri (Prokaryotes > Bacteria > other Gammaproteobacteria > Acinetobacter)
Derived from the reference map by orthology, which does not show that the pathway is active here.
Class: Metabolism > Xenobiotics biodegradation and metabolism

## Reactions
  Trinitrotoluene => 4-Hydroxylamino-2,6-dinitrotoluene. Trinitrotoluene + 2 NADPH + 2 H+ <=> 4-Hydroxylamino-2,6-dinitrotoluene + 2 NADP+ + H2O (R08014, EC 1.-.-.-). Catalysed by nitroreductase / dihydropteridine reductase: nfsB (J4G44_09420).
  Trinitrotoluene => 4-Hydroxylamino-2,6-dinitrotoluene. Trinitrotoluene + 2 NADH + 2 H+ <=> 4-Hydroxylamino-2,6-dinitrotoluene + 2 NAD+ + H2O (R08017, EC 1.-.-.-). Catalysed by nitroreductase / dihydropteridine reductase: nfsB.
  Trinitrotoluene => 2-Hydroxylamino-4,6-dinitrotoluene. Trinitrotoluene + 2 NADH + 2 H+ <=> 2-Hydroxylamino-4,6-dinitrotoluene + 2 NAD+ + H2O (R08042, EC 1.-.-.-). Catalysed by nitroreductase / dihydropteridine reductase: nfsB.
